beta-Lactam resistance - Thermaerobacter composti
KEGG pathway tcp01501
Organism: Thermaerobacter composti (Prokaryotes > Bacteria > Clostridia > Thermaerobacter)
Genes are placed on KEGG's reference pathway by orthology. The organism may not use every step.
Only part of this genome's gene assignments is listed here.
Class: Human Diseases > Drug resistance: antimicrobial

Interactions and regulation (reference wiring, genes placed by orthology):
  beta-Lactam antibiotics inhibits Q5761_04130 [mrcA] and mrdA.
  beta-Lactam antibiotics indirectly activates Q5761_01280 [oppA]/Q5761_01300 [oppF].
  Q5761_01280 [oppA]/Q5761_01300 [oppF] indirectly activates Q5761_02750 [nagZ].

Genes:
  Q5761_02750: glycoside hydrolase family 3 N-terminal domain-containing protein [K01207; EC 3.2.1.52]
  Q5761_04130: PBP1A family penicillin-binding protein [K05366; EC 2.4.99.28, 3.4.16.4]
  mrdA (Q5761_11445): penicillin-binding protein 2 [K05515; EC 3.4.16.4]
  Q5761_01300: ABC transporter ATP-binding protein [K10823]
  Q5761_01280: peptide ABC transporter substrate-binding protein [K15580]
